Pyruvate fermentation to lactate in Marchantia polymorpha

Class: Fermentation. Proteins placed by automatic annotation (unreviewed entries).

Sub-pathway: (S)-lactate from pyruvate
Step 1 of 1: L-lactate dehydrogenase (EC 1.1.1.27). Genes: MARPO_0049s0082 (A0A2R6WY69)
  (S)-lactate + NAD(+) = pyruvate + NADH + H(+) [RHEA:23444]
